Organism: Novosphingobium mathurense. Proteins placed by automatic annotation (unreviewed entries).

Member: aldose 1-epimerase (EC 5.1.3.3). Genes: SAMN06295987_104243 (A0A1U6I639)
  alpha-D-glucose = beta-D-glucose [RHEA:10264]

Pathway: hexose metabolism (carbohydrate metabolism) in Novosphingobium mathurense.
